N(7)-methylguanine-tRNA biosynthesis in Xylanimonas oleitrophica

Class: tRNA modification. Proteins placed by automatic annotation (unreviewed entries).

Member: tRNA (guanine(46)-N(7))-methyltransferase (EC 2.1.1.33). Genes: trmB (DNL40_01980, A0A2W5WW36)
  guanosine(46) in tRNA + S-adenosyl-L-methionine = N(7)-methylguanosine(46) in tRNA + S-adenosyl-L-homocysteine [RHEA:42708]
